Iron-sulfur cluster biosynthesis in Vibrio chagasii

Class: Cofactor biosynthesis. Proteins placed by automatic annotation (unreviewed entries).

Member: cysteine desulfurase (EC 2.8.1.7). Genes: iscS (BTO10_09540, A0A2S7VDQ4)
  (sulfur carrier)-H + L-cysteine = (sulfur carrier)-SH + L-alanine [RHEA:43892]
